Aminoacyl-tRNA biosynthesis - Leuconostoc pseudomesenteroides
KEGG pathway lpse00970
Organism: Leuconostoc pseudomesenteroides (Prokaryotes > Bacteria > Bacilli > Leuconostoc)
Genes are placed on KEGG's reference pathway by orthology. The organism may not use every step.
Class: Genetic Information Processing > Translation

## Reactions
L-Tyrosine => L-Tyrosyl-tRNA(Tyr). ATP + L-Tyrosine + tRNA(Tyr) <=> AMP + Diphosphate + L-Tyrosyl-tRNA(Tyr) (R02918, EC 6.1.1.1). Catalysed by tyrosyl-tRNA synthetase: FGL85_02075.
L-Alanine => L-Alanyl-tRNA. ATP + L-Alanine + tRNA(Ala) <=> AMP + Diphosphate + L-Alanyl-tRNA (R03038, EC 6.1.1.7). Catalysed by alanyl-tRNA synthetase: alaS (FGL85_05305).
L-Arginine => L-Arginyl-tRNA(Arg). ATP + L-Arginine + tRNA(Arg) <=> AMP + Diphosphate + L-Arginyl-tRNA(Arg) (R03646, EC 6.1.1.19). Catalysed by arginyl-tRNA synthetase: FGL85_06335.
L-Asparagine => L-Asparaginyl-tRNA(Asn). ATP + L-Asparagine + tRNA(Asn) <=> AMP + Diphosphate + L-Asparaginyl-tRNA(Asn) (R03648, EC 6.1.1.22). Catalysed by asparaginyl-tRNA synthetase: asnS (FGL85_09340).
L-Asparaginyl-tRNA(Asn) => L-Aspartyl-tRNA(Asn). L-Asparaginyl-tRNA(Asn) + L-Glutamate + Orthophosphate + ADP <=> L-Aspartyl-tRNA(Asn) + L-Glutamine + ATP + H2O (R04212, EC 6.3.5.6). Catalysed by aspartyl-tRNA(Asn)/glutamyl-tRNA(Gln) amidotransferase subunit A: gatA (FGL85_10400); aspartyl-tRNA(Asn)/glutamyl-tRNA(Gln) amidotransferase subunit B: gatB (FGL85_10395); aspartyl-tRNA(Asn)/glutamyl-tRNA(Gln) amidotransferase subunit C: gatC (FGL85_10405).
L-Cysteine => L-Cysteinyl-tRNA(Cys). ATP + L-Cysteine + tRNA(Cys) <=> AMP + Diphosphate + L-Cysteinyl-tRNA(Cys) (R03650, EC 6.1.1.16). Catalysed by cysteinyl-tRNA synthetase: FGL85_01645.
L-Glutamate => L-Glutamyl-tRNA(Gln). ATP + L-Glutamate + tRNA(Gln) <=> AMP + Diphosphate + L-Glutamyl-tRNA(Gln) (R03651, EC 6.1.1.24). Catalysed by nondiscriminating glutamyl-tRNA synthetase: FGL85_01650.
Glutaminyl-tRNA => L-Glutamyl-tRNA(Gln). Glutaminyl-tRNA + L-Glutamate + Orthophosphate + ADP <=> L-Glutamyl-tRNA(Gln) + L-Glutamine + ATP + H2O (R03905, EC 6.3.5.7). Catalysed by aspartyl-tRNA(Asn)/glutamyl-tRNA(Gln) amidotransferase subunit A: gatA; aspartyl-tRNA(Asn)/glutamyl-tRNA(Gln) amidotransferase subunit B: gatB; aspartyl-tRNA(Asn)/glutamyl-tRNA(Gln) amidotransferase subunit C: gatC.
Glycine => Glycyl-tRNA(Gly). ATP + Glycine + tRNA(Gly) <=> AMP + Diphosphate + Glycyl-tRNA(Gly) (R03654, EC 6.1.1.14). Catalysed by glycyl-tRNA synthetase alpha chain: glyQ (FGL85_06445); glycyl-tRNA synthetase beta chain: FGL85_06450.
L-Histidine => L-Histidyl-tRNA(His). ATP + L-Histidine + tRNA(His) <=> AMP + Diphosphate + L-Histidyl-tRNA(His) (R03655, EC 6.1.1.21). Catalysed by histidyl-tRNA synthetase: FGL85_08880.
L-Isoleucine => L-Isoleucyl-tRNA(Ile). ATP + L-Isoleucine + tRNA(Ile) <=> AMP + Diphosphate + L-Isoleucyl-tRNA(Ile) (R03656, EC 6.1.1.5). Catalysed by isoleucyl-tRNA synthetase: FGL85_09880.
L-Leucine => L-Leucyl-tRNA. ATP + L-Leucine + tRNA(Leu) <=> AMP + Diphosphate + L-Leucyl-tRNA (R03657, EC 6.1.1.4). Catalysed by leucyl-tRNA synthetase: FGL85_05700.
L-Lysine => L-Lysyl-tRNA. ATP + L-Lysine + tRNA(Lys) <=> AMP + Diphosphate + L-Lysyl-tRNA (R03658, EC 6.1.1.6). Catalysed by lysyl-tRNA synthetase, class II: lysS (FGL85_04410).
L-Methionine => L-Methionyl-tRNA. ATP + L-Methionine + tRNA(Met) <=> AMP + Diphosphate + L-Methionyl-tRNA (R03659, EC 6.1.1.10). Catalysed by methionyl-tRNA synthetase: metG (FGL85_00655).
L-Methionyl-tRNA + 10-Formyltetrahydrofolate <=> Tetrahydrofolate + N-Formylmethionyl-tRNA (R03940, EC 2.1.2.9). Catalysed by methionyl-tRNA formyltransferase: FGL85_10015.
L-Phenylalanine => L-Phenylalanyl-tRNA(Phe). ATP + L-Phenylalanine + tRNA(Phe) <=> AMP + Diphosphate + L-Phenylalanyl-tRNA(Phe) (R03660, EC 6.1.1.20). Catalysed by phenylalanyl-tRNA synthetase alpha chain: pheS (FGL85_04655); phenylalanyl-tRNA synthetase beta chain: FGL85_04660.
L-Proline => L-Prolyl-tRNA(Pro). ATP + L-Proline + tRNA(Pro) <=> AMP + Diphosphate + L-Prolyl-tRNA(Pro) (R03661, EC 6.1.1.15). Catalysed by prolyl-tRNA synthetase: FGL85_06040.
L-Serine => L-Seryl-tRNA(Ser). ATP + L-Serine + tRNA(Ser) <=> AMP + Diphosphate + L-Seryl-tRNA(Ser) (R03662, EC 6.1.1.11). Catalysed by seryl-tRNA synthetase: serS (FGL85_01545).
L-Threonine => L-Threonyl-tRNA(Thr). ATP + L-Threonine + tRNA(Thr) <=> AMP + Diphosphate + L-Threonyl-tRNA(Thr) (R03663, EC 6.1.1.3). Catalysed by threonyl-tRNA synthetase: thrS (FGL85_05850).
L-Tryptophan => L-Tryptophanyl-tRNA(Trp). ATP + L-Tryptophan + tRNA(Trp) <=> AMP + Diphosphate + L-Tryptophanyl-tRNA(Trp) (R03664, EC 6.1.1.2). Catalysed by tryptophanyl-tRNA synthetase: trpS (FGL85_03295).
L-Valine => L-Valyl-tRNA(Val). ATP + L-Valine + tRNA(Val) <=> AMP + Diphosphate + L-Valyl-tRNA(Val) (R03665, EC 6.1.1.9). Catalysed by valyl-tRNA synthetase: FGL85_00470.
L-Aspartate => L-Aspartyl-tRNA(Asp). tRNA(Asp) + L-Aspartate + ATP <=> L-Aspartyl-tRNA(Asp) + Diphosphate + AMP (R05577, EC 6.1.1.12). Catalysed by aspartyl-tRNA synthetase: aspS (FGL85_08875).
L-Glutamate => L-Glutamyl-tRNA(Glu). tRNA(Glu) + L-Glutamate + ATP <=> L-Glutamyl-tRNA(Glu) + Diphosphate + AMP (R05578, EC 6.1.1.24). Catalysed by nondiscriminating glutamyl-tRNA synthetase: FGL85_01650.
L-Serine => L-Seryl-tRNA(Sec). ATP + L-Serine + tRNA(Sec) <=> AMP + Diphosphate + L-Seryl-tRNA(Sec) (R08218, EC 6.1.1.11). Catalysed by seryl-tRNA synthetase: serS.

## Other genes on the map
FGL85_01635: tRNA-Ala [K14218]
FGL85_02400: tRNA-Ala [K14218]
FGL85_03525: tRNA-Ala [K14218]
FGL85_10690: tRNA-Ala [K14218]
FGL85_05625: tRNA-Arg [K14219]
FGL85_01595: tRNA-Arg [K14219]
FGL85_02440: tRNA-Arg [K14219]
FGL85_09090: tRNA-Arg [K14219]
FGL85_02015: tRNA-Asn [K14220]
FGL85_04415: tRNA-Asn [K14220]
FGL85_04420: tRNA-Asn [K14220]
FGL85_01565: tRNA-Asp [K14221]
FGL85_02470: tRNA-Asp [K14221]
FGL85_03545: tRNA-Asp [K14221]
FGL85_05185: tRNA-Cys [K14222]
FGL85_05195: tRNA-Cys [K14222]
FGL85_01260: tRNA-Gln [K14223]
FGL85_02945: tRNA-Gln [K14223]
FGL85_04525: tRNA-Gln [K14223]
FGL85_03195: tRNA-Glu [K14224]
FGL85_05835: tRNA-Glu [K14224]
FGL85_10795: tRNA-Glu [K14224]
FGL85_01605: tRNA-Gly [K14225]
FGL85_02430: tRNA-Gly [K14225]
FGL85_01555: tRNA-Gly [K14225]
FGL85_02480: tRNA-Gly [K14225]
FGL85_03555: tRNA-His [K14226]
FGL85_01550: tRNA-Ile [K14227]
FGL85_02125: tRNA-Ile [K14227]
FGL85_02485: tRNA-Ile [K14227]
FGL85_01600: tRNA-Leu [K14228]
FGL85_02435: tRNA-Leu [K14228]
FGL85_03245: tRNA-Leu [K14228]
FGL85_00345: tRNA-Leu [K14228]
FGL85_03560: tRNA-Leu [K14228]
FGL85_09725: tRNA-Leu [K14228]
FGL85_01255: tRNA-Leu [K14228]
FGL85_00725: tRNA-Lys [K14229]
FGL85_01880: tRNA-Lys [K14229]
FGL85_05060: tRNA-Lys [K14229]
FGL85_01580: tRNA-Met [K14230]
FGL85_01585: tRNA-Met [K14230]
FGL85_02450: tRNA-Met [K14230]
FGL85_02455: tRNA-Met [K14230]
FGL85_06480: tRNA-Met [K14230]
FGL85_01570: tRNA-Met [K14230]
FGL85_02465: tRNA-Met [K14230]
FGL85_01560: tRNA-Phe [K14231]
FGL85_02475: tRNA-Phe [K14231]
FGL85_01590: tRNA-Pro [K14232]
FGL85_03285: tRNA-Pro [K14232]
FGL85_02445: tRNA-Pro [K14232]
FGL85_01575: tRNA-Ser [K14233]
FGL85_02460: tRNA-Ser [K14233]
FGL85_03035: tRNA-Ser [K14233]
FGL85_01620: tRNA-Ser [K14233]
FGL85_02415: tRNA-Ser [K14233]
FGL85_09110: tRNA-Ser [K14233]
FGL85_03250: tRNA-Thr [K14234]
FGL85_01610: tRNA-Thr [K14234]
FGL85_02425: tRNA-Thr [K14234]
FGL85_04425: tRNA-Thr [K14234]
FGL85_03550: tRNA-Trp [K14235]
FGL85_01265: tRNA-Tyr [K14236]
FGL85_02940: tRNA-Tyr [K14236]
FGL85_01615: tRNA-Val [K14237]
FGL85_02420: tRNA-Val [K14237]
FGL85_03540: tRNA-Val [K14237]
